EMBL GEMs Bordetella bronchiseptica 253: Nucleotide Metabolism
Organism: Bordetella bronchiseptica 253
3 reactions and 2 genes.
The model file names no subsystems; reactions are grouped by the subsystem or pathway that their identifiers have in BiGG, VMH, KEGG or MetaCyc, so a group may be only a fragment of its pathway.

1. 5-Methylcytosine aminohydrolase (MCSNAH), EC 3.5.4.1
   H+ + H2O + 5-Methylcytosine <=> Ammonium + Thymine  (cytosol)
   Genes: YP_006966920.1

2. Nicotinamide adenine dinucleotide phosphate cyclase (NADPC)
   NADP+ => NMN + 3',5'-cyclic adenosine monophosphate-2'-phosphate  (cytosol)
   Genes: YP_006966840.1

3. 3',5'-cyclic adenylate-2'-phosphate 2'-phosphatase (CAMPP)
   H2O + 3',5'-cyclic adenosine monophosphate-2'-phosphate => CAMP + H+ + Phosphate  (cytosol)